MapMan bin: Cell cycle organisation > DNA replication > endoreduplication > somatic DNA topoisomerase VI complex > subunit TOP6A
Species: Aegilops tauschii
Database: MapMan bin assignment (PLAZA 5.0)
Identifier: 13.2.6.1.1
Parent bin: Cell cycle organisation > DNA replication > endoreduplication > somatic DNA topoisomerase VI complex

Genes assigned to this bin (1):
- AET0Gv20122400
